phaeogem Halopteris paniculata: complex N-linked glycan biosynthesis (vertebrates)
Organism: Halopteris paniculata
4 reactions and 7 genes.

reaction | equation | compartment | EC | gene rule | PMID
2.4.1.101-RXN | UDP-N-acetyl-α-D-glucosamine + Man5(GlcNAc)2-[protein] (isomer 5A1,2) -> H+ + Man5(GlcNAc)3-[protein] + UDP | cytosol | - | (H_paniculata_contig49260_12103_1) or (H_paniculata_contig10535_349_1) | -
GnTIV | UDP-N-acetyl-α-D-glucosamine + Man3(GlcNAc)4-[protein] -> a {β-D-GlcNAc-(1→2)-[β-D-GlcNAc-(1→4)]-α-D-Man-(1→3)-[β-D-GlcNAc-(1→2)-α-D-Man-(1→6)]-β-D-Man-(1→4)-β-D-GlcNAc-(1→4)-β-D-GlcNAc}-N-Asn-[protein] + UDP + H+ | cytosol | - | (H_paniculata_contig430_10985_1) or (H_paniculata_contig6207_13944_1) or (H_paniculata_contig6207_13944_1 and H_paniculata_contig430_10985_1) | -
FucT | GDP-β-L-fucose + Man3(GlcNAc)4-[protein] -> an N4-{β-D-GlcNAc-(1→2)-α-D-Man-(1→3)-[β-D-GlcNAc-(1→2)-α-D-Man-(1→6)]-β-D-Man-(1→4)-β-D-GlcNAc-(1→4)-[α-L-Fuc-(1→6)]-β-D-GlcNAc}-N-Asn-[protein] + GDP + H+ | cytosol | - | H_paniculata_contig11261_810_1 | -
RXN-19001 | 4 UDP-α-D-galactose + a {β-D-GlcNAc-(1→2)-[β-D-GlcNAc-(1→4)]-α-D-Man-(1→3)-[β-D-GlcNAc-(1→2)-[β-D-GlcNAc-(1→6)]-α-D-Man-(1→6)]-β-D-Man-(1→4)-β-D-GlcNAc-(1→4)-β-D-GlcNAc}-N-Asn-[protein] -> a {β-D-Gal-(1→4)-β-D-GlcNAc-(1→2)-[β-D-Gal-(1→4)-β-D-GlcNAc-(1→4)]-α-D-Man-(1→3)-[β-D-Gal-(1→4)-β-D-GlcNAc-(1→2)-[β-D-Gal-(1→4)-β-D-GlcNAc-(1→6)]-α-D-Man-(1→6)]-β-D-Man-(1→4)-β-D-GlcNAc-(1→4)-β-D-GlcNAc}-N-Asn-[protein] + 4 UDP + 4 H+ | cytosol | - | (H_paniculata_contig7596_15587_1) or (H_paniculata_contig106_390_1) | -

Genes: H_paniculata_contig49260_12103_1, H_paniculata_contig10535_349_1, H_paniculata_contig430_10985_1, H_paniculata_contig6207_13944_1, H_paniculata_contig11261_810_1, H_paniculata_contig7596_15587_1, H_paniculata_contig106_390_1